One subsystem of EMBL GEMs Arthrobacter woluwensis DSM 10495, a genome-scale metabolic model of Arthrobacter woluwensis DSM 10495: 3 reactions and 7 genes.
The model file names no subsystems; reactions are grouped by the subsystem or pathway that their identifiers have in BiGG, VMH, KEGG or MetaCyc, so a group may be only a fragment of its pathway.

- H2O + (R)-S-Lactoylglutathione => Reduced glutathione + H+ + D-Lactate in the cytosol. Hydroxyacylglutathione hydrolase (EC 3.1.2.6), encoded by WP_066214845.1 or WP_082723992.1.
- Dihydroxyacetone phosphate => Methylglyoxal + Phosphate in the cytosol. Methylglyoxal synthase (EC 4.2.3.3), encoded by WP_066216244.1 (can also be spontaneous).
- H+ + Methylglyoxal + NADPH => Acetol + NADP+ in the cytosol. Aldose reductase (methylglyoxal) (EC 1.1.1.-), encoded by WP_066210980.1 or WP_066211427.1 or WP_066214504.1 or WP_066214958.1.

Subsystem: Methylglyoxal Metabolism